Formaldehyde assimilation via RuMP pathway in Thermococcus piezophilus

Class: One-carbon metabolism. Proteins placed by automatic annotation (unreviewed entries).

Sub-pathway: D-fructose 6-phosphate from D-ribulose 5-phosphate and formaldehyde
Step 1 of 2: 3-hexulose-6-phosphate synthase (EC 4.1.2.43). Genes: A7C91_07685 (A0A172WI18)
  D-ribulose 5-phosphate + formaldehyde = D-arabino-hex-3-ulose 6-phosphate [RHEA:25201]
